Galactose metabolism in Pradoshia eiseniae

Class: Carbohydrate metabolism. Proteins placed by automatic annotation (unreviewed entries).

Member: galactokinase (EC 2.7.1.6). Genes: galK (CYL18_09985, A0A2S7MZB1)
  alpha-D-galactose + ATP = alpha-D-galactose 1-phosphate + ADP + H(+) [RHEA:13553]
Member: UDP-glucose--hexose-1-phosphate uridylyltransferase (EC 2.7.7.12). Genes: galT (CYL18_09990, A0A2S7MZD4)
  alpha-D-galactose 1-phosphate + UDP-alpha-D-glucose = alpha-D-glucose 1-phosphate + UDP-alpha-D-galactose [RHEA:13989]
Member: UDP-glucose 4-epimerase (EC 5.1.3.2). Genes: galE (CYL18_06205, A0A2S7N2G3)
  UDP-alpha-D-glucose = UDP-alpha-D-galactose [RHEA:22168]
